L-phenylalanine degradation in Pseudoalteromonas porphyrae

Class: Amino-acid degradation. Proteins placed by automatic annotation (unreviewed entries).

Sub-pathway: acetoacetate and fumarate from L-phenylalanine
Step 1 of 6: phenylalanine 4-monooxygenase (EC 1.14.16.1). Genes: phhA (ADS77_13870, A0A0N0LZ08)
  (6R)-L-erythro-5,6,7,8-tetrahydrobiopterin + L-phenylalanine + O2 = (4aS,6R)-4a-hydroxy-L-erythro-5,6,7,8-tetrahydrobiopterin + L-tyrosine [RHEA:20273]

Not placed at a step:
Other members. Genes: ADS77_05320 (A0A0N1MW49)
